# External stimuli response > gravity > sensing and signalling > ubiquitin protein ligase (WAV3)

Organism: Lactuca sativa
Source: MapMan bin assignment (PLAZA 5.0)

Genes assigned to this bin (3):
- Lsat_1_v5_gn_4_158780
- Lsat_1_v5_gn_3_84301
- Lsat_1_v5_gn_6_106881

Identifier: 26.3.1.6
Parent bin: External stimuli response > gravity > sensing and signalling
